AGORA2 Pseudoflavonifractor capillosus ERR1022447: genome-scale metabolic model of Pseudoflavonifractor capillosus ERR1022447 (version 2.01)
AGORA2 reconstructs the metabolism of human-associated microbes: drafts from KBase/ModelSEED refined with the DEMETER pipeline (Heinken et al. 2023, PMID 36658342).

The model has 1114 reactions, 1010 metabolites and 694 genes. Metabolites by compartment: cytoplasm 875, extracellular 135.
Reactions are grouped by the subsystem they have in other AGORA2 strains.

Subsystems (reactions, genes):
- Glycerophospholipid metabolism: 147, 17
- Exchange/demand reaction: 145, 124
- Transport, extracellular: 142, 102
- Fatty acid synthesis: 104, 8
- Cell wall biosynthesis: 53, 28
- Nucleotide interconversion: 47, 35
- Glycolysis/gluconeogenesis: 30, 26
- Vitamin B12 metabolism: 28, 15
- Pyrimidine synthesis: 23, 19
- Valine, leucine, and isoleucine metabolism: 20, 12
- Starch and sucrose metabolism: 20, 28
- Peptide metabolism: 18, 3
- Arginine and proline metabolism: 16, 19
- Methionine and cysteine metabolism: 15, 17
- Ubiquinone and other terpenoid-quinone biosynthesis: 15, 1
- Pyruvate metabolism: 14, 26
- Citric acid cycle: 14, 22
- Pentose phosphate pathway: 14, 16
- Pyrimidine catabolism: 13, 12
- Glycine, serine, alanine, and threonine metabolism: 12, 14
- Purine catabolism: 11, 23
- Purine synthesis: 11, 10
- Aminosugar metabolism: 11, 18
- Histidine metabolism: 11, 14
- Terpenoid backbone biosynthesis: 11, 7
- NAD metabolism: 11, 14
- Phenylalanine metabolism: 9, 12
- Fructose and mannose metabolism: 9, 9
- Lysine metabolism: 8, 6
- Vitamin B6 metabolism: 8, 7
- Pentose and glucuronate interconversions: 8, 9
- CoA synthesis: 8, 5
- Folate metabolism: 8, 8
- Urea cycle: 7, 7
- Respiration: 7, 11
- Alanine and aspartate metabolism: 6, 10
- Galactose metabolism: 6, 9
- Glyoxylate and dicarboxylate metabolism: 6, 8
- Propanoate metabolism: 5, 8
- Heme synthesis: 5, 5
- Plant polysaccharide degradation: 5, 3
- Glutamate metabolism: 5, 10
- Nucleotide salvage pathway: 4, 2
- Glutathione metabolism: 4, 3
- Cholesterol metabolism: 4, 3
- Vitamin B2 metabolism: 4, 6
- Lipopolysaccharide biosynthesis: 4, 4
- Beta-alanine metabolism: 3, 2
- Inositol phosphate metabolism: 3, 1
- Unassigned: 3, 2
- Fatty acid oxidation: 2, 3
- Butanoate metabolism: 2, 2
- tRNA Charging: 2, 2
- Thiamine metabolism: 2, 6
- Aminobenzoate degradation: 1, 2
- Biotin metabolism: 1, 3
- Benzoate degradation: 1, 1
- Miscellaneous: 1, 0
- Squalene and cholesterol synthesis: 1, 0
- Oxidative phosphorylation: 1, 1
- Selenoamino acid metabolism: 1, 1
- ROS detoxification: 1, 1
- Sulfur metabolism: 1, 2
- Tyrosine metabolism: 1, 5
- Reactions with no subsystem: 1, 0